Ethanolamine degradation in Geodermatophilus amargosae

Class: Amine and polyamine degradation. Proteins placed by automatic annotation (unreviewed entries).

Member: ethanolamine ammonia-lyase (EC 4.3.1.7). Genes: eutB (SAMN05660657_04126, A0A1I7C634), eutC (SAMN05660657_04125, A0A1I7C648)
  ethanolamine = acetaldehyde + NH4(+) [RHEA:15313]
